Organism: Streptomyces murinus. Proteins placed by automatic annotation (unreviewed entries).

Sub-pathway: 5-phospho-alpha-D-ribose 1-diphosphate from D-ribose 5-phosphate (route I)
Step 1 of 1: ribose-phosphate diphosphokinase (EC 2.7.6.1). Genes: prs (HDA42_003285, A0A7W3NP74)
  D-ribose 5-phosphate + ATP = 5-phospho-alpha-D-ribose 1-diphosphate + AMP + H(+) [RHEA:15609]

Pathway: 5-phospho-alpha-D-ribose 1-diphosphate biosynthesis (metabolic intermediate biosynthesis) in Streptomyces murinus.
